Organism: Marinirhabdus gelatinilytica. Proteins placed by automatic annotation (unreviewed entries).

Sub-pathway: D-glyceraldehyde 3-phosphate and glycerone phosphate from D-glucose
Step 2 of 4: glucose-6-phosphate isomerase (EC 5.3.1.9). Genes: pgi (C8D94_102188, A0A370QG38)
  alpha-D-glucose 6-phosphate = beta-D-fructose 6-phosphate [RHEA:11816]
Step 3 of 4: 6-phosphofructokinase (EC 2.7.1.11). Genes: pfkA (C8D94_102185, A0A370QF58)
  beta-D-fructose 6-phosphate + ATP = beta-D-fructose 1,6-bisphosphate + ADP + H(+) [RHEA:16109]
Step 4 of 4: fructose-bisphosphate aldolase (EC 4.1.2.13). Genes: C8D94_10532 (A0A370Q728)
  beta-D-fructose 1,6-bisphosphate = D-glyceraldehyde 3-phosphate + dihydroxyacetone phosphate [RHEA:14729]

Sub-pathway: D-glyceraldehyde 3-phosphate from glycerone phosphate
Step 1 of 1: triose-phosphate isomerase (EC 5.3.1.1). Genes: tpiA (C8D94_10481, A0A370Q8R5)
  D-glyceraldehyde 3-phosphate = dihydroxyacetone phosphate [RHEA:18585]

Sub-pathway: pyruvate from D-glyceraldehyde 3-phosphate
Step 2 of 5: phosphoglycerate kinase (EC 2.7.2.3). Genes: pgk (C8D94_101368, A0A370QJH1)
  (2R)-3-phosphoglycerate + ATP = (2R)-3-phospho-glyceroyl phosphate + ADP [RHEA:14801]
Step 3 of 5: phosphoglycerate mutase (2,3-diphosphoglycerate-dependent) (EC 5.4.2.11); phosphoglycerate mutase (2,3-diphosphoglycerate-independent) (EC 5.4.2.12). Genes: gpmI (C8D94_1049, A0A370Q8E6)
  (2R)-2-phosphoglycerate = (2R)-3-phosphoglycerate [RHEA:15901]
Step 4 of 5: phosphopyruvate hydratase (EC 4.2.1.11). Genes: eno (C8D94_1011187, A0A370QLT7)
  (2R)-2-phosphoglycerate = phosphoenolpyruvate + H2O [RHEA:10164]
Step 5 of 5: pyruvate kinase (EC 2.7.1.40). Genes: C8D94_101270 (A0A370QJ87)
  pyruvate + ATP = phosphoenolpyruvate + ADP + H(+) [RHEA:18157]

Pathway: glycolysis (carbohydrate degradation) in Marinirhabdus gelatinilytica.
